# Polyketide sugar unit biosynthesis - Owenweeksia hongkongensis
KEGG pathway oho00523
Organism: Owenweeksia hongkongensis (Prokaryotes > Bacteria > Bacteroidota > Owenweeksia)
The steps and any description are KEGG's general ones. This genome's genes are matched to them by orthology.
Class: Metabolism > Metabolism of terpenoids and polyketides

[dTDP-L-Rha biosynthesis, Glc-1P => dTDP-L-Rha (module M00793, complete in this genome)]
(1) D-Glucose 1-phosphate => dTDP-glucose. dTTP + D-Glucose 1-phosphate <=> Diphosphate + dTDP-glucose (R02328, EC 2.7.7.24). Catalysed by glucose-1-phosphate thymidylyltransferase: Oweho_2018, Oweho_2541.
(2) dTDP-glucose => dTDP-4-oxo-6-deoxy-D-glucose. dTDP-glucose <=> dTDP-4-oxo-6-deoxy-D-glucose + H2O (R06513, EC 4.2.1.46). Catalysed by dTDP-glucose 4,6-dehydratase: Oweho_1667, Oweho_1669.
(3) dTDP-4-oxo-6-deoxy-D-glucose <=> dTDP-4-dehydro-beta-L-rhamnose (R06514, EC 5.1.3.13). Catalysed by dTDP-4-dehydrorhamnose 3,5-epimerase: Oweho_3393.
(4) dTDP-4-dehydro-beta-L-rhamnose => dTDP-L-rhamnose. dTDP-L-rhamnose + NADP+ <=> dTDP-4-dehydro-beta-L-rhamnose + NADPH + H+ (R02777, EC 1.1.1.133). Catalysed by dTDP-4-dehydrorhamnose reductase: Oweho_1411.

[Modules complete in this genome]
  dTDP-L-Rha biosynthesis, Glc-1P => dTDP-L-Rha (M00793)
